Flavobacterium_frigidarium_S25_bc21__testmultiplegenomes.RAST.fbamodel (TheMEMOLab/SalmonMicrobialGenomeAtlas_SMGA): Histidine metabolism
Organism: Flavobacterium frigidarium
15 reactions and 14 genes.
The model file names no subsystems; reactions are grouped by the subsystem or pathway that their identifiers have in BiGG, VMH, KEGG or MetaCyc, so a group may be only a fragment of its pathway.

reaction | equation | compartment | EC | gene rule | PMID
5-Amino-2-oxopentanoate:2-oxoglutarate aminotransferase | 2-Oxoglutarate + L-histidinol-phosphate ⇌ L-Glutamate + imidazole acetol-phosphate | cytosol_0 | 2.6.1.9 | Flavobacterium_frigidarium_S25_bc21__testmultiplegenomes.RAST.CDS.38 | -
N-Formimino-L-glutamate formiminohydrolase | L-Glutamate + Formamide → H2O + N-Formimino-L-glutamate | cytosol_0 | 3.5.3.8 | Flavobacterium_frigidarium_S25_bc21__testmultiplegenomes.RAST.CDS.393 | -
1 5 phospho D ribosyl ATP diphosphate phospho alpha D ribosyl transferase | ATP + PRPP → PPi + H+ + Phosphoribosyl-ATP | cytosol_0 | 2.4.2.17 | Flavobacterium_frigidarium_S25_bc21__testmultiplegenomes.RAST.CDS.40 | -
Phosphoribosyl-ATP pyrophosphohydrolase | H2O + Phosphoribosyl-ATP → PPi + 2 H+ + Phosphoribosyl-AMP | cytosol_0 | 3.6.1.31 | Flavobacterium_frigidarium_S25_bc21__testmultiplegenomes.RAST.CDS.32 | -
1-(5-phospho-D-ribosyl)-AMP 1,6-hydrolase | H2O + Phosphoribosyl-AMP ⇌ phosphoribosylformiminoaicar-phosphate | cytosol_0 | 3.5.4.19 | Flavobacterium_frigidarium_S25_bc21__testmultiplegenomes.RAST.CDS.32 | -
N 5 Phospho D ribosylformimino 5 amino 1 5 phospho D ribosyl 4 imidazolecarboxamide ketol isomerase | H+ + phosphoribosylformiminoaicar-phosphate ⇌ phosphoribulosylformimino-AICAR-phosphate | cytosol_0 | 5.3.1.16 | Flavobacterium_frigidarium_S25_bc21__testmultiplegenomes.RAST.CDS.35 | -
Imidazole-glycerol-3-phosphate synthase | L-Glutamine + phosphoribulosylformimino-AICAR-phosphate → L-Glutamate + 2 H+ + D-erythro-imidazol-glycerol-phosphate + AICAR | cytosol_0 | 2.4.2.-, 4.1.3.-, 4.3.2.10 | Flavobacterium_frigidarium_S25_bc21__testmultiplegenomes.RAST.CDS.36 or Flavobacterium_frigidarium_S25_bc21__testmultiplegenomes.RAST.CDS.33 | -
D-erythro-1-(Imidazol-4-yl)glycerol 3-phosphate hydro-lyase | D-erythro-imidazol-glycerol-phosphate → H2O + imidazole acetol-phosphate | cytosol_0 | 4.2.1.19 | Flavobacterium_frigidarium_S25_bc21__testmultiplegenomes.RAST.CDS.37 | -
L-Histidinol-phosphate phosphohydrolase | H2O + L-histidinol-phosphate → Phosphate + L-Histidinol | cytosol_0 | 3.1.3.15 | Flavobacterium_frigidarium_S25_bc21__testmultiplegenomes.RAST.CDS.37 | -
L-Histidinol:NAD+ oxidoreductase | NAD + L-Histidinol ⇌ NADH + H+ + L-Histidinal | cytosol_0 | 1.1.1.23 | Flavobacterium_frigidarium_S25_bc21__testmultiplegenomes.RAST.CDS.39 | -
L-Histidinal:NAD+ oxidoreductase | H2O + NAD + L-Histidinal → NADH + 2 H+ + L-Histidine | cytosol_0 | 1.1.1.23 | Flavobacterium_frigidarium_S25_bc21__testmultiplegenomes.RAST.CDS.39 | -
L histidine ammonia lyase urocanate forming | L-Histidine → NH3 + Urocanate | cytosol_0 | 4.3.1.3 | Flavobacterium_frigidarium_S25_bc21__testmultiplegenomes.RAST.CDS.3132 | -
4,5-Dihydro-4-oxo-5-imidazolepropanoate hydro-lyase | H+ + 4-Imidazolone-5-propanoate ⇌ H2O + Urocanate | cytosol_0 | 4.2.1.49 | Flavobacterium_frigidarium_S25_bc21__testmultiplegenomes.RAST.CDS.3131 | -
4-imidazolone-5-propanoate amidohydrolase | H2O + H+ + 4-Imidazolone-5-propanoate → N-Formimino-L-glutamate | cytosol_0 | 3.5.2.7 | Flavobacterium_frigidarium_S25_bc21__testmultiplegenomes.RAST.CDS.3130 | -
Imidazole acetaldehyde:NAD+ oxidoreductase | H2O + NAD + Imidazole acetaldehyde → NADH + 2 H+ + 4-Imidazoleacetate | cytosol_0 | 1.2.1.3 | Flavobacterium_frigidarium_S25_bc21__testmultiplegenomes.RAST.CDS.1959 or Flavobacterium_frigidarium_S25_bc21__testmultiplegenomes.RAST.CDS.541 | -